A KEGG organism pathway
Organism: Aliivibrio fischeri MJ11 (Prokaryotes > Bacteria > other Gammaproteobacteria > Aliivibrio)
The steps and any description are KEGG's general ones. This genome's genes are matched to them by orthology.

## Reaction sequence 1
1. L-Aspartate => 4-Phospho-L-aspartate. ATP + L-Aspartate <=> ADP + 4-Phospho-L-aspartate (R00480, EC 2.7.2.4). Catalysed by aspartate kinase: VFMJ11_0329, VFMJ11_0540, VFMJ11_A1236; bifunctional aspartokinase / homoserine dehydrogenase 1: VFMJ11_2224; bifunctional aspartokinase / homoserine dehydrogenase 2: VFMJ11_2378.
2. 4-Phospho-L-aspartate => L-Aspartate 4-semialdehyde. L-Aspartate 4-semialdehyde + Orthophosphate + NADP+ <=> 4-Phospho-L-aspartate + NADPH + H+ (R02291, EC 1.2.1.11). Catalysed by aspartate-semialdehyde dehydrogenase: asd_1 (VFMJ11_1765), asd_2 (VFMJ11_1824).
3. L-Aspartate 4-semialdehyde => (2S,4S)-4-Hydroxy-2,3,4,5-tetrahydrodipicolinate. L-Aspartate 4-semialdehyde + Pyruvate <=> (2S,4S)-4-Hydroxy-2,3,4,5-tetrahydrodipicolinate + H2O (R10147, EC 4.3.3.7). Catalysed by 4-hydroxy-tetrahydrodipicolinate synthase: dapA (VFMJ11_2052).
4. (2S,4S)-4-Hydroxy-2,3,4,5-tetrahydrodipicolinate => 2,3,4,5-Tetrahydrodipicolinate. 2,3,4,5-Tetrahydrodipicolinate + NAD+ + H2O <=> (2S,4S)-4-Hydroxy-2,3,4,5-tetrahydrodipicolinate + NADH + H+ (R04198, EC 1.17.1.8). Catalysed by 4-hydroxy-tetrahydrodipicolinate reductase: dapB (VFMJ11_0470). Alternatively: 2,3,4,5-Tetrahydrodipicolinate + NADP+ + H2O <=> (2S,4S)-4-Hydroxy-2,3,4,5-tetrahydrodipicolinate + NADPH + H+ (R04199, EC 1.17.1.8). Catalysed by 4-hydroxy-tetrahydrodipicolinate reductase: dapB.
5. 2,3,4,5-Tetrahydrodipicolinate => N-Succinyl-2-L-amino-6-oxoheptanedioate. Succinyl-CoA + 2,3,4,5-Tetrahydrodipicolinate + H2O <=> CoA + N-Succinyl-2-L-amino-6-oxoheptanedioate (R04365, EC 2.3.1.117). Catalysed by 2,3,4,5-tetrahydropyridine-2,6-dicarboxylate N-succinyltransferase: dapD (VFMJ11_0590).
6. N-Succinyl-2-L-amino-6-oxoheptanedioate <=> N-Succinyl-LL-2,6-diaminoheptanedioate. N-Succinyl-LL-2,6-diaminoheptanedioate + 2-Oxoglutarate <=> N-Succinyl-2-L-amino-6-oxoheptanedioate + L-Glutamate (R04475, EC 2.6.1.17). Catalysed by acetylornithine/N-succinyldiaminopimelate aminotransferase: VFMJ11_2396.
7. N-Succinyl-LL-2,6-diaminoheptanedioate => LL-2,6-Diaminoheptanedioate. N-Succinyl-LL-2,6-diaminoheptanedioate + H2O <=> Succinate + LL-2,6-Diaminoheptanedioate (R02734, EC 3.5.1.18). Catalysed by succinyl-diaminopimelate desuccinylase: dapE (VFMJ11_2048).
8. LL-2,6-Diaminoheptanedioate <=> meso-2,6-Diaminoheptanedioate (R02735, EC 5.1.1.7). Catalysed by diaminopimelate epimerase: dapF (VFMJ11_2608).
9. meso-2,6-Diaminoheptanedioate => L-Lysine. meso-2,6-Diaminoheptanedioate <=> L-Lysine + CO2 (R00451, EC 4.1.1.20). Catalysed by diaminopimelate decarboxylase: lysA (VFMJ11_2609).

## Further reactions
  2-Oxoadipate <=> L-2-Aminoadipate. L-2-Aminoadipate + 2-Oxoglutarate <=> 2-Oxoadipate + L-Glutamate (R01939, EC 2.6.1.39). Catalysed by 2-aminoadipate transaminase: VFMJ11_A0984.
  meso-2,6-Diaminoheptanedioate => UDP-N-acetylmuramoyl-L-alanyl-gamma-D-glutamyl-meso-2,6-diaminopimelate. ATP + UDP-N-acetylmuramoyl-L-alanyl-D-glutamate + meso-2,6-Diaminoheptanedioate <=> ADP + Orthophosphate + UDP-N-acetylmuramoyl-L-alanyl-gamma-D-glutamyl-meso-2,6-diaminopimelate (R02788, EC 6.3.2.13). Catalysed by UDP-N-acetylmuramoyl-L-alanyl-D-glutamate--2,6-diaminopimelate ligase: VFMJ11_2318.
  UDP-N-acetylmuramoyl-L-alanyl-gamma-D-glutamyl-meso-2,6-diaminopimelate => UDP-N-acetylmuramoyl-L-alanyl-D-glutamyl-6-carboxy-L-lysyl-D-alanyl-D-alanine. ATP + UDP-N-acetylmuramoyl-L-alanyl-gamma-D-glutamyl-meso-2,6-diaminopimelate + D-Alanyl-D-alanine <=> ADP + Orthophosphate + UDP-N-acetylmuramoyl-L-alanyl-D-glutamyl-6-carboxy-L-lysyl-D-alanyl-D-alanine (R04617, EC 6.3.2.10). Catalysed by UDP-N-acetylmuramoyl-tripeptide--D-alanyl-D-alanine ligase: VFMJ11_2317.
  L-Homoserine <=> L-Aspartate 4-semialdehyde. L-Homoserine + NAD+ <=> L-Aspartate 4-semialdehyde + NADH + H+ (R01773, EC 1.1.1.3). Catalysed by bifunctional aspartokinase / homoserine dehydrogenase 1: VFMJ11_2224; bifunctional aspartokinase / homoserine dehydrogenase 2: VFMJ11_2378.
  L-Homoserine <=> L-Aspartate 4-semialdehyde. L-Homoserine + NADP+ <=> L-Aspartate 4-semialdehyde + NADPH + H+ (R01775, EC 1.1.1.3). Catalysed by bifunctional aspartokinase / homoserine dehydrogenase 1: VFMJ11_2224; bifunctional aspartokinase / homoserine dehydrogenase 2: VFMJ11_2378.

The pathway described above: Lysine biosynthesis - Aliivibrio fischeri MJ11
KEGG pathway vfm00300
Class: Metabolism > Amino acid metabolism

## Modules complete in this genome
  Lysine biosynthesis, succinyl-DAP pathway, aspartate => lysine (M00016)
